Homomethionine biosynthesis in Phaseolus vulgaris

Organism: Phaseolus vulgaris. PlantSEED functional roles with their genes and reactions; genes were assigned by protein similarity to curated Arabidopsis enzymes.

2-oxo-5-methylthiopentanoate transaminase (EC 2.6.1.-)
  genes: Phvul.002G008700.1
  8-Methylthio-2-octanoic acid + Amino-Acids-20 <=> Tetrahomomethionine + 2-Oxo-carboxylates
  10-Methylthio-2-decanoic acid + Amino-Acids-20 <=> Hexahomomethionine + 2-Oxo-carboxylates
  2-Oxo-6-methylthiohexanoic acid + Amino-Acids-20 <=> Dihomomethionine + 2-Oxo-carboxylates
  9-Methylthio-2-nonanoic acid + Amino-Acids-20 <=> Pentahomomethionine + 2-Oxo-carboxylates
  2-Oxo-7-methylthioheptanoic acid + Amino-Acids-20 <=> Trihomomethionine + 2-Oxo-carboxylates
  2-Oxo-5-methylthiopentanoic acid + Amino-Acids-20 <=> Homomethionine + 2-Oxo-carboxylates

Class: Amino acids; Specialized metabolism

MetaCyc pathways covered: L-homomethionine biosynthesis; aliphatic glucosinolate biosynthesis, side chain elongation cycle